One subsystem of EMBL GEMs Deinococcus murrayi DSM 11303, a genome-scale metabolic model of Deinococcus murrayi DSM 11303: 80 reactions and 28 genes.
The model file names no subsystems; reactions are grouped by the subsystem or pathway that their identifiers have in BiGG, VMH, KEGG or MetaCyc, so a group may be only a fragment of its pathway.

1. 1,2 diacylglycerol transport via flipping (periplasm to cytoplasm, n-C12:0)
   1,2-Diacyl-sn-glycerol (didodecanoyl, n-C12:0) [periplasm] => 1,2-Diacyl-sn-glycerol (didodecanoyl, n-C12:0) [cytosol]

2. 1,2 diacylglycerol transport via flipping (periplasm to cytoplasm, n-C14:0)
   1,2-Diacyl-sn-glycerol (ditetradecanoyl, n-C14:0) [periplasm] => 1,2-Diacyl-sn-glycerol (ditetradecanoyl, n-C14:0) [cytosol]

3. 1,2 diacylglycerol transport via flipping (periplasm to cytoplasm, n-C14:1)
   1,2-Diacyl-sn-glycerol (ditetradec-7-enoyl, n-C14:1) [periplasm] => 1,2-Diacyl-sn-glycerol (ditetradec-7-enoyl, n-C14:1) [cytosol]

4. 1,2 diacylglycerol transport via flipping (periplasm to cytoplasm, n-C16:1)
   1,2-Diacyl-sn-glycerol (dihexadec-9-enoyl, n-C16:1) [periplasm] => 1,2-Diacyl-sn-glycerol (dihexadec-9-enoyl, n-C16:1) [cytosol]

5. 1,2 diacylglycerol transport via flipping (periplasm to cytoplasm, n-C18:0)
   1,2-Diacyl-sn-glycerol (dioctadecanoyl, n-C18:0) [periplasm] => 1,2-Diacyl-sn-glycerol (dioctadecanoyl, n-C18:0) [cytosol]

6. 1,2 diacylglycerol transport via flipping (periplasm to cytoplasm, n-C18:1)
   1,2-Diacyl-sn-glycerol (dioctadec-11-enoyl, n-C18:1) [periplasm] => 1,2-Diacyl-sn-glycerol (dioctadec-11-enoyl, n-C18:1) [cytosol]

7. 2-Acyl-sn-glycero-3-phosphatidate (n-C12:0) transporter via facilitated diffusion (periplasm)
   2-dodecanoyl-sn-glycerol 3-phosphate [periplasm] => 2-dodecanoyl-sn-glycerol 3-phosphate [cytosol]

8. 2-Acyl-sn-glycero-3-phosphatidate (n-C14:1) transporter via facilitated diffusion (periplasm)
   2-tetradec-7-enoyl-sn-glycerol 3-phosphate [periplasm] => 2-tetradec-7-enoyl-sn-glycerol 3-phosphate [cytosol]

9. 2-Acyl-sn-glycero-3-phosphoethanolamine (n-C12:0) transporter via facilitated diffusion (periplasm)
   2-Acyl-sn-glycero-3-phosphoethanolamine (n-C12:0) [periplasm] => 2-Acyl-sn-glycero-3-phosphoethanolamine (n-C12:0) [cytosol]

10. 2-Acyl-sn-glycero-3-phosphoethanolamine (n-C14:0) transporter via facilitated diffusion (periplasm)
   2-Acyl-sn-glycero-3-phosphoethanolamine (n-C14:0) [periplasm] => 2-Acyl-sn-glycero-3-phosphoethanolamine (n-C14:0) [cytosol]

11. 2-Acyl-sn-glycero-3-phosphoethanolamine (n-C14:1) transporter via facilitated diffusion (periplasm)
   2-Acyl-sn-glycero-3-phosphoethanolamine (n-C14:1) [periplasm] => 2-Acyl-sn-glycero-3-phosphoethanolamine (n-C14:1) [cytosol]

12. 2-Acyl-sn-glycero-3-phosphoethanolamine (n-C16:0) transporter via facilitated diffusion (periplasm)
   2-Acyl-sn-glycero-3-phosphoethanolamine (n-C16:0) [periplasm] => 2-Acyl-sn-glycero-3-phosphoethanolamine (n-C16:0) [cytosol]

13. 2-Acyl-sn-glycero-3-phosphoethanolamine (n-C16:1) transporter via facilitated diffusion (periplasm)
   2-Acyl-sn-glycero-3-phosphoethanolamine (n-C16:1) [periplasm] => 2-Acyl-sn-glycero-3-phosphoethanolamine (n-C16:1) [cytosol]

14. 2-Acyl-sn-glycero-3-phosphoethanolamine (n-C18:0) transporter via facilitated diffusion (periplasm)
   2-Acyl-sn-glycero-3-phosphoethanolamine (n-C18:0) [periplasm] => 2-Acyl-sn-glycero-3-phosphoethanolamine (n-C18:0) [cytosol]

15. 2-Acyl-sn-glycero-3-phosphoethanolamine (n-C18:1) transporter via facilitated diffusion (periplasm)
   2-Acyl-sn-glycero-3-phosphoethanolamine (n-C18:1) [periplasm] => 2-Acyl-sn-glycero-3-phosphoethanolamine (n-C18:1) [cytosol]

16. 2-Acyl-sn-glycero-3-phosphoglycerol (n-C12:0) transporter via facilitated diffusion (periplasm)
   2-Acyl-sn-glycero-3-phosphoglycerol (n-C12:0) [periplasm] => 2-Acyl-sn-glycero-3-phosphoglycerol (n-C12:0) [cytosol]

17. 2-Acyl-sn-glycero-3-phosphoglycerol (n-C14:0) transporter via facilitated diffusion (periplasm)
   2-Acyl-sn-glycero-3-phosphoglycerol (n-C14:0) [periplasm] => 2-Acyl-sn-glycero-3-phosphoglycerol (n-C14:0) [cytosol]

18. 2-Acyl-sn-glycero-3-phosphoglycerol (n-C14:1) transporter via facilitated diffusion (periplasm)
   2-Acyl-sn-glycero-3-phosphoglycerol (n-C14:1) [periplasm] => 2-Acyl-sn-glycero-3-phosphoglycerol (n-C14:1) [cytosol]

19. 2-Acyl-sn-glycero-3-phosphoglycerol (n-C16:0) transporter via facilitated diffusion (periplasm)
   2-Acyl-sn-glycero-3-phosphoglycerol (n-C16:0) [periplasm] => 2-Acyl-sn-glycero-3-phosphoglycerol (n-C16:0) [cytosol]

20. 2-Acyl-sn-glycero-3-phosphoglycerol (n-C16:1) transporter via facilitated diffusion (periplasm)
   2-Acyl-sn-glycero-3-phosphoglycerol (n-C16:1) [periplasm] => 2-Acyl-sn-glycero-3-phosphoglycerol (n-C16:1) [cytosol]

21. 2-Acyl-sn-glycero-3-phosphoglycerol (n-C18:0) transporter via facilitated diffusion (periplasm)
   2-Acyl-sn-glycero-3-phosphoglycerol (n-C18:0) [periplasm] => 2-Acyl-sn-glycero-3-phosphoglycerol (n-C18:0) [cytosol]

22. 2-Acyl-sn-glycero-3-phosphoglycerol (n-C18:1) transporter via facilitated diffusion (periplasm)
   2-Acyl-sn-glycero-3-phosphoglycerol (n-C18:1) [periplasm] => 2-Acyl-sn-glycero-3-phosphoglycerol (n-C18:1) [cytosol]

23. 3OXOADPt LPAREN pp RPAREN
   H+ [periplasm] + 3-Oxoadipate [periplasm] <=> H+ [cytosol] + 3-Oxoadipate [cytosol]

24. 4-hydroxybenzoaldehyde transport in via proton symport  (periplasm)
   H+ [periplasm] + 4-Hydroxybenzaldehyde [periplasm] => H+ [cytosol] + 4-Hydroxybenzaldehyde [cytosol]

25. 4 hydroxyphenylacetate transport in via proton symport periplasm
   H+ [periplasm] + 4-Hydroxyphenylacetate [periplasm] => H+ [cytosol] + 4-Hydroxyphenylacetate [cytosol]
   Genes: WP_027460048.1

26. Adenine transport via proton symport (reversible) (periplasm)
   Adenine [periplasm] + H+ [periplasm] <=> Adenine [cytosol] + H+ [cytosol]
   Genes: WP_027459649.1

27. Adenosine transport in via proton symport (periplasm)
   Adenosine [periplasm] + H+ [periplasm] <=> Adenosine [cytosol] + H+ [cytosol]

28. Arsenite transporter via sodium antiport (periplasm)
   Arsenite [cytosol] + Sodium [periplasm] => Sodium [cytosol] + Arsenite [periplasm]

29. Arsenite efflux via ATP hydrolysis (periplasm), EC 3.6.3.16
   Arsenite [cytosol] + ATP [cytosol] + H2O [cytosol] => ADP [cytosol] + H+ [cytosol] + Phosphate [cytosol] + Arsenite [periplasm]
   Genes: WP_027460690.1

30. Arsenate reversible transport via symport (periplasm)
   H+ [periplasm] + Arsenate [periplasm] <=> Arsenate [cytosol] + H+ [cytosol]
   Genes: WP_027459499.1

31. Benzaldehyde transport in via proton symport (periplasm)
   H+ [periplasm] + Benzaldehyde [periplasm] => H+ [cytosol] + Benzaldehyde [cytosol]

32. Choline transport via ABC system (periplasm)
   ATP [cytosol] + H2O [cytosol] + Choline [periplasm] => ADP [cytosol] + Choline [cytosol] + H+ [cytosol] + Phosphate [cytosol]
   Genes: WP_027460702.1 and WP_034408957.1 and WP_051363502.1 and WP_084542934.1

33. Cytidine transport in via proton symport (periplasm)
   Cytidine [periplasm] + H+ [periplasm] <=> Cytidine [cytosol] + H+ [cytosol]

34. Iron (II) transport via ABC system (GTP) (periplasm)
   GTP [cytosol] + H2O [cytosol] + Fe2+ [periplasm] => Fe2+ [cytosol] + GDP [cytosol] + H+ [cytosol] + Phosphate [cytosol]
   Genes: WP_027459405.1

35. Iron (III) transport via ABC system (GTP) (periplasm)
   GTP [cytosol] + H2O [cytosol] + Fe3+ [periplasm] => Fe3+ [cytosol] + GDP [cytosol] + H+ [cytosol] + Phosphate [cytosol]
   Genes: WP_027459405.1

36. D-gluconate transport via proton symport, reversible (periplasm)
   D-Gluconate [periplasm] + H+ [periplasm] <=> D-Gluconate [cytosol] + H+ [cytosol]

37. Glycerol-3-phosphate : phosphate antiporter (periplasm)
   Phosphate [cytosol] + Glycerol 3-phosphate [periplasm] => Glycerol 3-phosphate [cytosol] + Phosphate [periplasm]

38. Glycerol transport via channel (periplasm)
   Glycerol [cytosol] <=> Glycerol [periplasm]
   Genes: none (spontaneous)

39. Guanosine transport in via proton symport (periplasm)
   Guanosine [periplasm] + H+ [periplasm] => Guanosine [cytosol] + H+ [cytosol]

40. H2O transport via diffusion (periplasm)
   H2O [periplasm] <=> H2O [cytosol]
   Genes: none (spontaneous)

41. L-isoleucine transport via ABC system (periplasm)
   ATP [cytosol] + H2O [cytosol] + L-Isoleucine [periplasm] => ADP [cytosol] + H+ [cytosol] + L-Isoleucine [cytosol] + Phosphate [cytosol]
   Genes: (WP_027459610.1 and WP_027461344.1 and WP_027461345.1 and WP_027461346.1 and WP_051363620.1) or (WP_027459612.1 and WP_027461083.1 and WP_027461117.1 and WP_027461237.1 and WP_051363620.1) or (WP_027461083.1 and WP_027461344.1 and WP_027461345.1 and WP_027461346.1 and WP_051363620.1) or (WP_027461344.1 and WP_027461345.1 and WP_027461346.1 and WP_051363565.1 and WP_051363620.1)

42. L-leucine transport via ABC system (periplasm)
   ATP [cytosol] + H2O [cytosol] + L-Leucine [periplasm] => ADP [cytosol] + H+ [cytosol] + L-Leucine [cytosol] + Phosphate [cytosol]
   Genes: (WP_027461345.1 and WP_027461346.1 and WP_051363565.1 and WP_051363620.1) or (WP_027459610.1 and WP_027461344.1 and WP_027461345.1 and WP_027461346.1 and WP_051363620.1) or (WP_027459612.1 and WP_027461083.1 and WP_027461117.1 and WP_027461237.1 and WP_051363620.1) or (WP_027461083.1 and WP_027461344.1 and WP_027461345.1 and WP_027461346.1 and WP_051363620.1) or (WP_027461344.1 and WP_027461345.1 and WP_027461346.1 and WP_051363565.1 and WP_051363620.1)

43. L-leucine reversible transport via proton symport (periplasm)
   H+ [periplasm] + L-Leucine [periplasm] <=> H+ [cytosol] + L-Leucine [cytosol]

44. Ammonium transport out via K+ antiport (periplasm)
   Potassium [cytosol] + Ammonium [periplasm] => Ammonium [cytosol] + Potassium [periplasm]
   Genes: WP_027461249.1

45. Phosphatidate transport via ABC system (n-C12:0, periplasm)
   ATP [cytosol] + H2O [cytosol] + 1,2-didodecanoyl-sn-glycerol 3-phosphate [cytosol] => ADP [cytosol] + H+ [cytosol] + Phosphate [cytosol] + 1,2-didodecanoyl-sn-glycerol 3-phosphate [periplasm]
   Genes: WP_027459796.1 or WP_027461388.1

46. Phosphatidate transport via ABC system (n-C14:0, periplasm)
   ATP [cytosol] + H2O [cytosol] + 1,2-ditetradecanoyl-sn-glycerol 3-phosphate [cytosol] => ADP [cytosol] + H+ [cytosol] + Phosphate [cytosol] + 1,2-ditetradecanoyl-sn-glycerol 3-phosphate [periplasm]
   Genes: WP_027459796.1 or WP_027461388.1

47. Phosphatidate transport via ABC system (n-C14:1, periplasm)
   ATP [cytosol] + H2O [cytosol] + 1,2-ditetradec-7-enoyl-sn-glycerol 3-phosphate [cytosol] => ADP [cytosol] + H+ [cytosol] + Phosphate [cytosol] + 1,2-ditetradec-7-enoyl-sn-glycerol 3-phosphate [periplasm]
   Genes: WP_027459796.1 or WP_027461388.1

48. Phosphatidate transport via ABC system (n-C16:1, periplasm)
   ATP [cytosol] + H2O [cytosol] + 1,2-dihexadec-9-enoyl-sn-glycerol 3-phosphate [cytosol] => ADP [cytosol] + H+ [cytosol] + Phosphate [cytosol] + 1,2-dihexadec-9-enoyl-sn-glycerol 3-phosphate [periplasm]
   Genes: WP_027459796.1 or WP_027461388.1

49. Phosphatidate transport via ABC system (n-C18:1, periplasm)
   ATP [cytosol] + H2O [cytosol] + 1,2-dioctadec-11-enoyl-sn-glycerol 3-phosphate [cytosol] => ADP [cytosol] + H+ [cytosol] + Phosphate [cytosol] + 1,2-dioctadec-11-enoyl-sn-glycerol 3-phosphate [periplasm]
   Genes: WP_027459796.1 or WP_027461388.1

50. Phosphatidylethanolamine transport via ABC system (n-C12:0, periplasm)
   ATP [cytosol] + H2O [cytosol] + Phosphatidylethanolamine (didodecanoyl, n-C12:0) [cytosol] => ADP [cytosol] + H+ [cytosol] + Phosphate [cytosol] + Phosphatidylethanolamine (didodecanoyl, n-C12:0) [periplasm]
   Genes: WP_027459796.1 or WP_027461388.1

51. Phosphatidylethanolamine transport via ABC system (n-C14:0, periplasm)
   ATP [cytosol] + H2O [cytosol] + Phosphatidylethanolamine (ditetradecanoyl, n-C14:0) [cytosol] => ADP [cytosol] + H+ [cytosol] + Phosphate [cytosol] + Phosphatidylethanolamine (ditetradecanoyl, n-C14:0) [periplasm]
   Genes: WP_027459796.1 or WP_027461388.1

52. Phosphatidylethanolamine transport via ABC system (n-C14:1, periplasm)
   ATP [cytosol] + H2O [cytosol] + Phosphatidylethanolamine (ditetradec-7-enoyl, n-C14:1) [cytosol] => ADP [cytosol] + H+ [cytosol] + Phosphate [cytosol] + Phosphatidylethanolamine (ditetradec-7-enoyl, n-C14:1) [periplasm]
   Genes: WP_027459796.1 or WP_027461388.1

53. Phosphatidylethanolamine transport via ABC system (n-C16:0, periplasm)
   ATP [cytosol] + H2O [cytosol] + Phosphatidylethanolamine (dihexadecanoyl, n-C16:0) [cytosol] => ADP [cytosol] + H+ [cytosol] + Phosphate [cytosol] + Phosphatidylethanolamine (dihexadecanoyl, n-C16:0) [periplasm]
   Genes: WP_027459796.1 or WP_027461388.1

54. Phosphatidylethanolamine transport via ABC system (n-C16:1, periplasm)
   ATP [cytosol] + H2O [cytosol] + Phosphatidylethanolamine (dihexadec-9enoyl, n-C16:1) [cytosol] => ADP [cytosol] + H+ [cytosol] + Phosphate [cytosol] + Phosphatidylethanolamine (dihexadec-9enoyl, n-C16:1) [periplasm]
   Genes: WP_027459796.1 or WP_027461388.1

55. Phosphatidylethanolamine transport via ABC system (n-C18:0, periplasm)
   ATP [cytosol] + H2O [cytosol] + Phosphatidylethanolamine (dioctadecanoyl, n-C18:0) [cytosol] => ADP [cytosol] + H+ [cytosol] + Phosphate [cytosol] + Phosphatidylethanolamine (dioctadecanoyl, n-C18:0) [periplasm]
   Genes: WP_027459796.1 or WP_027461388.1

56. Phosphatidylethanolamine transport via ABC system (n-C18:1, periplasm)
   ATP [cytosol] + H2O [cytosol] + Phosphatidylethanolamine (dioctadec-11-enoyl, n-C18:1) [cytosol] => ADP [cytosol] + H+ [cytosol] + Phosphate [cytosol] + Phosphatidylethanolamine (dioctadec-11-enoyl, n-C18:1) [periplasm]
   Genes: WP_027459796.1 or WP_027461388.1

57. Phosphatidylglycerol transport via ABC system (n-C12:0, periplasm)
   ATP [cytosol] + H2O [cytosol] + Phosphatidylglycerol (didodecanoyl, n-C12:0) [cytosol] => ADP [cytosol] + H+ [cytosol] + Phosphate [cytosol] + Phosphatidylglycerol (didodecanoyl, n-C12:0) [periplasm]
   Genes: WP_027459796.1 or WP_027461388.1

58. Phosphatidylglycerol transport via ABC system (n-C14:0, periplasm)
   ATP [cytosol] + H2O [cytosol] + Phosphatidylglycerol (ditetradecanoyl, n-C14:0) [cytosol] => ADP [cytosol] + H+ [cytosol] + Phosphate [cytosol] + Phosphatidylglycerol (ditetradecanoyl, n-C14:0) [periplasm]
   Genes: WP_027459796.1 or WP_027461388.1

59. Phosphatidylglycerol transport via ABC system (n-C14:1, periplasm)
   ATP [cytosol] + H2O [cytosol] + Phosphatidylglycerol (ditetradec-7-enoyl, n-C14:1) [cytosol] => ADP [cytosol] + H+ [cytosol] + Phosphate [cytosol] + Phosphatidylglycerol (ditetradec-7-enoyl, n-C14:1) [periplasm]
   Genes: WP_027459796.1 or WP_027461388.1

60. Phosphatidylglycerol transport via ABC system (n-C16:0, periplasm)
   ATP [cytosol] + H2O [cytosol] + Phosphatidylglycerol (dihexadecanoyl, n-C16:0) [cytosol] => ADP [cytosol] + H+ [cytosol] + Phosphate [cytosol] + Phosphatidylglycerol (dihexadecanoyl, n-C16:0) [periplasm]
   Genes: WP_027459796.1 or WP_027461388.1

61. Phosphatidylglycerol transport via ABC system (n-C16:1, periplasm)
   ATP [cytosol] + H2O [cytosol] + Phosphatidylglycerol (dihexadec-9-enoyl, n-C16:1) [cytosol] => ADP [cytosol] + H+ [cytosol] + Phosphate [cytosol] + Phosphatidylglycerol (dihexadec-9-enoyl, n-C16:1) [periplasm]
   Genes: WP_027459796.1 or WP_027461388.1

62. Phosphatidylglycerol transport via ABC system (n-C18:0, periplasm)
   ATP [cytosol] + H2O [cytosol] + Phosphatidylglycerol (dioctadecanoyl, n-C18:0) [cytosol] => ADP [cytosol] + H+ [cytosol] + Phosphate [cytosol] + Phosphatidylglycerol (dioctadecanoyl, n-C18:0) [periplasm]
   Genes: WP_027459796.1 or WP_027461388.1

63. Phosphatidylglycerol transport via ABC system (n-C18:1, periplasm)
   ATP [cytosol] + H2O [cytosol] + Phosphatidylglycerol (dioctadec-11-enoyl, n-C18:1) [cytosol] => ADP [cytosol] + H+ [cytosol] + Phosphate [cytosol] + Phosphatidylglycerol (dioctadec-11-enoyl, n-C18:1) [periplasm]
   Genes: WP_027459796.1 or WP_027461388.1

64. Phosphatidylglycerophosphate transport via ABC system (n-C12:0, periplasm)
   ATP [cytosol] + H2O [cytosol] + Phosphatidylglycerophosphate (didodecanoyl, n-C12:0) [cytosol] => ADP [cytosol] + H+ [cytosol] + Phosphate [cytosol] + Phosphatidylglycerophosphate (didodecanoyl, n-C12:0) [periplasm]
   Genes: WP_027459796.1 or WP_027461388.1

65. Phosphatidylglycerophosphate transport via ABC system (n-C14:0, periplasm)
   ATP [cytosol] + H2O [cytosol] + Phosphatidylglycerophosphate (ditetradecanoyl, n-C14:0) [cytosol] => ADP [cytosol] + H+ [cytosol] + Phosphate [cytosol] + Phosphatidylglycerophosphate (ditetradecanoyl, n-C14:0) [periplasm]
   Genes: WP_027459796.1 or WP_027461388.1

66. Phosphatidylglycerophosphate transport via ABC system (n-C14:1, periplasm)
   ATP [cytosol] + H2O [cytosol] + Phosphatidylglycerophosphate (ditetradec-7-enoyl, n-C14:1) [cytosol] => ADP [cytosol] + H+ [cytosol] + Phosphate [cytosol] + Phosphatidylglycerophosphate (ditetradec-7-enoyl, n-C14:1) [periplasm]
   Genes: WP_027459796.1 or WP_027461388.1

67. Phosphatidylglycerophosphate transport via ABC system (n-C16:1, periplasm)
   ATP [cytosol] + H2O [cytosol] + Phosphatidylglycerophosphate (dihexadec-9-enoyl, n-C16:1) [cytosol] => ADP [cytosol] + H+ [cytosol] + Phosphate [cytosol] + Phosphatidylglycerophosphate (dihexadec-9-enoyl, n-C16:1) [periplasm]
   Genes: WP_027459796.1 or WP_027461388.1

68. Phosphatidylglycerophosphate transport via ABC system (n-C18:0, periplasm)
   ATP [cytosol] + H2O [cytosol] + Phosphatidylglycerophosphate (dioctadecanoyl, n-C18:0) [cytosol] => ADP [cytosol] + H+ [cytosol] + Phosphate [cytosol] + Phosphatidylglycerophosphate (dioctadecanoyl, n-C18:0) [periplasm]
   Genes: WP_027459796.1 or WP_027461388.1

69. Phosphatidylglycerophosphate transport via ABC system (n-C18:1, periplasm)
   ATP [cytosol] + H2O [cytosol] + Phosphatidylglycerophosphate (dioctadec-11-enoyl, n-C18:1) [cytosol] => ADP [cytosol] + H+ [cytosol] + Phosphate [cytosol] + Phosphatidylglycerophosphate (dioctadec-11-enoyl, n-C18:1) [periplasm]
   Genes: WP_027459796.1 or WP_027461388.1

70. Salmochelin S4 transport via ABC system periplasm
   ATP [cytosol] + H2O [cytosol] + Salmochelin-S4 [cytosol] => ADP [cytosol] + H+ [cytosol] + Phosphate [cytosol] + Salmochelin-S4 [periplasm]
   Genes: WP_051363632.1

71. Uridine transport in via proton symport (periplasm)
   H+ [periplasm] + Uridine [periplasm] <=> H+ [cytosol] + Uridine [cytosol]

72. L-valine transport via ABC system (periplasm)
   ATP [cytosol] + H2O [cytosol] + L-Valine [periplasm] => ADP [cytosol] + H+ [cytosol] + Phosphate [cytosol] + L-Valine [cytosol]
   Genes: (WP_027459610.1 and WP_027461344.1 and WP_027461345.1 and WP_027461346.1 and WP_051363620.1) or (WP_027459612.1 and WP_027461083.1 and WP_027461117.1 and WP_027461237.1 and WP_051363620.1) or (WP_027461083.1 and WP_027461344.1 and WP_027461345.1 and WP_027461346.1 and WP_051363620.1) or (WP_027461344.1 and WP_027461345.1 and WP_027461346.1 and WP_051363565.1 and WP_051363620.1)

73. Arginine/ornithine antiporter (periplasm)
   Ornithine [cytosol] + L-Arginine [periplasm] <=> L-Arginine [cytosol] + Ornithine [periplasm]

74. Ornithine transport via ABC system (periplasm), EC 3.6.3.21
   ATP [cytosol] + H2O [cytosol] + Ornithine [periplasm] => ADP [cytosol] + H+ [cytosol] + Ornithine [cytosol] + Phosphate [cytosol]

75. L-cysteine uptake via ABC system (periplasm), EC 3.6.3.21
   ATP [cytosol] + H2O [cytosol] + L-Cysteine [periplasm] => ADP [cytosol] + L-Cysteine [cytosol] + H+ [cytosol] + Phosphate [cytosol]
   Genes: WP_027459602.1 and WP_027460505.1 and WP_081851637.1

76. L-cysteine export via facilitated transport
   L-Cysteine [cytosol] => L-Cysteine [periplasm]
   Genes: WP_027461055.1

77. Glutathione export via ABC system (cytoplasm to periplasm)
   ATP [cytosol] + Reduced glutathione [cytosol] + H2O [cytosol] => ADP [cytosol] + H+ [cytosol] + Phosphate [cytosol] + Reduced glutathione [periplasm]
   Genes: WP_051363632.1

78. Reduced glutathione via ABC system (periplasm)
   ATP [cytosol] + H2O [cytosol] + Reduced glutathione [periplasm] => ADP [cytosol] + Reduced glutathione [cytosol] + H+ [cytosol] + Phosphate [cytosol]

79. L-threonine transport via ABC system (periplasm)
   ATP [cytosol] + H2O [cytosol] + L-Threonine [periplasm] => ADP [cytosol] + H+ [cytosol] + Phosphate [cytosol] + L-Threonine [cytosol]
   Genes: (WP_027459610.1 and WP_027461344.1 and WP_027461345.1 and WP_027461346.1 and WP_051363620.1) or (WP_027461083.1 and WP_027461344.1 and WP_027461345.1 and WP_027461346.1 and WP_051363620.1) or (WP_027461344.1 and WP_027461345.1 and WP_027461346.1 and WP_051363565.1 and WP_051363620.1)

80. L-threonine efflux transport via proton antiport (periplasm)
   L-Threonine [cytosol] + H+ [periplasm] => H+ [cytosol] + L-Threonine [periplasm]
   Genes: WP_051363621.1

Genes: WP_027460048.1, WP_027459649.1, WP_027460690.1, WP_027459499.1, WP_027460702.1, WP_034408957.1, WP_051363502.1, WP_084542934.1, WP_027459602.1, WP_027460505.1, WP_081851637.1, WP_027461055.1, WP_027459405.1, WP_051363632.1, WP_027459610.1, WP_027461344.1, WP_027461345.1, WP_027461346.1, WP_051363620.1, WP_027459612.1, WP_027461083.1, WP_027461117.1, WP_027461237.1, WP_051363565.1, WP_027461249.1, WP_027459796.1, WP_027461388.1, WP_051363621.1

Subsystem: Transport, Inner Membrane